Organism: Poseidonocella pacifica. Proteins placed by automatic annotation (unreviewed entries).

Sub-pathway: GMP from XMP (L-Gln route)
Step 1 of 1: GMP synthase (glutamine-hydrolyzing) (EC 6.3.5.2). Genes: guaA (SAMN05421688_0786, A0A1I0VMT7)
  XMP + L-glutamine + ATP + H2O = GMP + L-glutamate + AMP + diphosphate + 2 H(+) [RHEA:11680]

Pathway: GMP biosynthesis (purine metabolism) in Poseidonocella pacifica.
